Organism: Enterocloster clostridioformis. Proteins placed by automatic annotation (unreviewed entries).

Member: glycerol-3-phosphate dehydrogenase [NAD(P)(+)] (EC 1.1.1.94); glycerol-3-phosphate dehydrogenase (NAD(+)) (EC 1.1.1.8). Genes: gpsA (NCTC11224_04070, A0A174GUF5)
  sn-glycerol 3-phosphate + NAD(+) = dihydroxyacetone phosphate + NADH + H(+) [RHEA:11092]
  sn-glycerol 3-phosphate + NADP(+) = dihydroxyacetone phosphate + NADPH + H(+) [RHEA:11096]

Pathway: glycerophospholipid metabolism (membrane lipid metabolism) in Enterocloster clostridioformis.
